External stimuli response > light > UV-A/blue light > zeitlupe-mediated photoperception
Setaria viridis, MapMan bin assignment (PLAZA 5.0)

Identifier: 26.1.2.3
Parent bin: External stimuli response > light > UV-A/blue light
Child terms with annotated genes: External stimuli response > light > UV-A/blue light > zeitlupe-mediated photoperception > substrate adaptor of SCF E3 ubiquitin ligase complex (ADO) (3); External stimuli response > light > UV-A/blue light > zeitlupe-mediated photoperception > regulator protein (GIGANTEA) (1)

External stimuli response > light > UV-A/blue light > zeitlupe-mediated photoperception > substrate adaptor of SCF E3 ubiquitin ligase complex (ADO) (3):
LOC117846591, LOC117852630, LOC117866417

External stimuli response > light > UV-A/blue light > zeitlupe-mediated photoperception > regulator protein (GIGANTEA) (1):
- LOC117857839 (protein GIGANTEA)
